Pathway: Pinene, camphor and geraniol degradation - Desulfococcus multivorans
KEGG pathway dml00907
Organism: Desulfococcus multivorans (Prokaryotes > Bacteria > Thermodesulfobacteriota > Desulfococcus)
The steps and any description are KEGG's general ones. This genome's genes are matched to them by orthology.
Class: Metabolism > Metabolism of terpenoids and polyketides

## Reactions
* 3-Hydroxy-3-(4-methylpent-3-en-1-yl)glutaryl-CoA => 7-Methyl-3-oxo-6-octenoyl-CoA. 3-Hydroxy-3-(4-methylpent-3-en-1-yl)glutaryl-CoA <=> 7-Methyl-3-oxo-6-octenoyl-CoA + Acetate (R08090, EC 4.1.3.4). Catalysed by hydroxymethylglutaryl-CoA lyase: mvaB (Dmul_01080), mvaB (Dmul_11690), hmgL (Dmul_28460).
* 7-Methyl-3-oxo-6-octenoyl-CoA => 5-Methylhex-4-enoyl-CoA. 7-Methyl-3-oxo-6-octenoyl-CoA + CoA <=> 5-Methylhex-4-enoyl-CoA + Acetyl-CoA (R08091, EC 2.3.1.16). Catalysed by acetyl-CoA acyltransferase: fadA (Dmul_09210).
* 3-Hydroxy-5-methylhex-4-enoyl-CoA => 5-Methyl-3-oxo-4-hexenoyl-CoA. 3-Hydroxy-5-methylhex-4-enoyl-CoA + NAD+ <=> 5-Methyl-3-oxo-4-hexenoyl-CoA + NADH + H+ (R08094, EC 1.1.1.35). Catalysed by 3-hydroxyacyl-CoA dehydrogenase: hbd6 (Dmul_39300).
* 5-Methyl-3-oxo-4-hexenoyl-CoA => 3-Methylcrotonyl-CoA. 5-Methyl-3-oxo-4-hexenoyl-CoA + CoA <=> 3-Methylcrotonyl-CoA + Acetyl-CoA (R08095, EC 2.3.1.16). Catalysed by acetyl-CoA acyltransferase: fadA.

## Compounds on the reference map, across all species
Acetyl-CoA; 2-Methylpropanoyl-CoA; (+)-Camphor; (-)-Camphor; 3-(4-Methylpent-3-en-1-yl)pent-2-enedioyl-CoA; Geranial; Geraniol; Geranoyl-CoA; alpha-Pinene-oxide; 5-Oxo-1,2-campholide; (+)-Bornane-2,5-dione; 3-Methylcrotonyl-CoA; (+)-exo-5-Hydroxycamphor; (Z)-2-Methyl-5-isopropylhexa-2,5-dienal; 3-Hydroxy-3-(4-methylpent-3-en-1-yl)glutaryl-CoA; [(1R)-2,2,3-Trimethyl-5-oxocyclopent-3-enyl]acetyl-CoA; cis-Citral; (R)-(+)-Citronellal; beta-Citronellol; Nerol; alpha-Pinene; Pinocarvone; (S)-(-)-Citronellal; (-)-Citronellol; Myrtenol; Myrtenal; Myrtenic acid; Pinocarveol; trans-2-Methyl-5-isopropylhexa-2,5-dienal; trans-2-Methyl-5-isopropylhexa-2,5-dienoic acid; cis-2-Methyl-5-isopropylhexa-2,5-dienoic acid; trans-2-Methyl-5-isopropylhexa-2,5-dienoyl-CoA; cis-2-Methyl-5-isopropylhexa-2,5-dienoyl-CoA; 3-Hydroxy-2,6-dimethyl-5-methylene-heptanoyl-CoA; 2,6-Dimethyl-5-methylene-3-oxo-heptanoyl-CoA; 3-Isopropylbut-3-enoyl-CoA; 3-Isopropyl-3-butenoic acid; Geranic acid; Citronellate; Citronellyl-CoA; trans-Geranyl-CoA; 7-Methyl-3-oxo-6-octenoyl-CoA; (2E)-5-Methylhexa-2,4-dienoyl-CoA; 3-Hydroxy-5-methylhex-4-enoyl-CoA; 5-Methylhex-4-enoyl-CoA; 5-Methyl-3-oxo-4-hexenoyl-CoA; [(1R)-2,2,3-Trimethyl-5-oxocyclopent-3-enyl]acetate; Bornane-2,6-dione; [(2R)-3,3,4-Trimethyl-6-oxo-3,6-dihydro-1H-pyran-2-yl]acetyl-CoA; (+)-6-exo-Hydroxycamphor; (+)-6-endo-Hydroxycamphor; [(1S)-4-Hydroxy-2,2,3-trimethylcyclopent-3-enyl]acetate; (-)-Bornane-2,5-dione; (-)-5-Oxo-1,2-campholide; (-)-3-exo-Hydroxycamphor

## Related pathways
* Valine, leucine and isoleucine degradation
